Exopolysaccharide biosynthesis - Subtercola sp. PAMC28395
KEGG pathway subt00543
Organism: Subtercola sp. PAMC28395 (Prokaryotes > Bacteria > Actinomycetota > Subtercola)
Projected from a reference pathway through KEGG orthologs, so not all of it need apply to this organism.
Class: Metabolism > Glycan biosynthesis and metabolism

Genes
- KPL76_12735: undecaprenyl/decaprenyl-phosphate alpha-N-acetylglucosaminyl 1-phosphate transferase [K02851; EC 2.7.8.33, 2.7.8.35]
- KPL76_11785: glycosyltransferase family 2 protein [K11936; EC 2.4.1.-]
- cysE (KPL76_13115): serine O-acetyltransferase [K00640; EC 2.3.1.30]
- KPL76_13300: glycosyltransferase [K16557; EC 2.4.-.-]
